Threonine biosynthesis in Salmonella enterica sub enterica serovar Typhimurium LT2

Genome GCF_000006945.2 (Gammaproteobacteria); 3 of 3 orthologous groups present.

- ThrB, Homoserine kinase (COG0083; EC 2.7.1.39): STM0003 (NP_459008.1, 309 aa)
  L-homoserine + ATP = O-phospho-L-homoserine + ADP + H(+)
- SrkA, Homoserine kinase (COG2334; EC 2.7.1.39): STM3996 (NP_462876.1, 328 aa)
  L-homoserine + ATP = O-phospho-L-homoserine + ADP + H(+)
- ThrC, Threonine synthase (COG0498; EC 4.2.3.1): STM0004 (NP_459009.1, 428 aa)
  O-phospho-L-homoserine + H2O = L-threonine + phosphate
